Pathway: Pentose phosphate pathway - Providencia rettgeri
KEGG pathway prg00030
Organism: Providencia rettgeri (Prokaryotes > Bacteria > Enterobacteria > Providencia)
Genes are placed on KEGG's reference pathway by orthology. The organism may not use every step.
Class: Metabolism > Carbohydrate metabolism

The pentose phosphate pathway is a process of glucose turnover that produces NADPH as reducing equivalents and pentoses as essential parts of nucleotides. There are two different phases in the pathway. One is irreversible oxidative phase in which glucose-6P is converted to ribulose-5P by oxidative decarboxylation, and NADPH is generated. The other is reversible non-oxidative phase in which phosphorylated sugars are interconverted to generate xylulose-5P, ribulose-5P, and ribose-5P. Phosphoribosyl pyrophosphate (PRPP) formed from ribose-5P is an activated compound used in the biosynthesis of histidine and purine/pyrimidine nucleotides. This pathway map also shows the Entner-Doudoroff pathway where 6-P-gluconate is dehydrated and then cleaved into pyruvate and glyceraldehyde-3P.

Pentose phosphate pathway (Pentose phosphate cycle) (module M00004, complete in this genome)
Step 1: beta-D-Glucose 6-phosphate => D-Glucono-1,5-lactone 6-phosphate. beta-D-Glucose 6-phosphate + NADP+ <=> D-Glucono-1,5-lactone 6-phosphate + NADPH + H+ (R02736, EC 1.1.1.363, 1.1.1.49). Catalysed by glucose-6-phosphate 1-dehydrogenase: zwf (RB151_020990). Alternatively: beta-D-Glucose 6-phosphate + NAD+ <=> D-Glucono-1,5-lactone 6-phosphate + NADH + H+ (R10907, EC 1.1.1.363). Catalysed by glucose-6-phosphate 1-dehydrogenase: zwf.
Step 2: D-Glucono-1,5-lactone 6-phosphate => 6-Phospho-D-gluconate. D-Glucono-1,5-lactone 6-phosphate + H2O <=> 6-Phospho-D-gluconate (R02035, EC 3.1.1.31). Catalysed by 6-phosphogluconolactonase: pgl (RB151_011610).
Step 3: 6-Phospho-D-gluconate => D-Ribulose 5-phosphate. 6-Phospho-D-gluconate + NADP+ <=> D-Ribulose 5-phosphate + CO2 + NADPH + H+ (R01528, EC 1.1.1.44). Catalysed by 6-phosphogluconate dehydrogenase: gnd (RB151_012350). Alternatively: 6-Phospho-D-gluconate + NAD+ <=> D-Ribulose 5-phosphate + CO2 + NADH + H+ (R10221, EC 1.1.1.343). Catalysed by 6-phosphogluconate dehydrogenase: gnd.
Step 4: D-Ribulose 5-phosphate <=> D-Xylulose 5-phosphate (R01529, EC 5.1.3.1). Catalysed by ribulose-phosphate 3-epimerase: rpe (RB151_000690).
Step 5: From the product of step 3: D-Ribulose 5-phosphate <=> D-Ribose 5-phosphate. D-Ribose 5-phosphate <=> D-Ribulose 5-phosphate (R01056, EC 5.3.1.6). Catalysed by ribose 5-phosphate isomerase A: rpiA (RB151_030150); ribose 5-phosphate isomerase B: ywlF (RB151_018730).
Step 6: D-Ribose 5-phosphate + D-Xylulose 5-phosphate <=> Sedoheptulose 7-phosphate + D-Glyceraldehyde 3-phosphate. Sedoheptulose 7-phosphate + D-Glyceraldehyde 3-phosphate <=> D-Ribose 5-phosphate + D-Xylulose 5-phosphate (R01641, EC 2.2.1.1). Catalysed by transketolase: tktA_1 (RB151_007860), tktA_2 (RB151_018720).
Step 7: Sedoheptulose 7-phosphate + D-Glyceraldehyde 3-phosphate <=> D-Erythrose 4-phosphate + D-Fructose 6-phosphate (R08575, EC 2.2.1.2). Catalysed by transaldolase: talB (RB151_006700).
Step 8: D-Erythrose 4-phosphate + D-Xylulose 5-phosphate <=> D-Fructose 6-phosphate + D-Glyceraldehyde 3-phosphate. D-Fructose 6-phosphate + D-Glyceraldehyde 3-phosphate <=> D-Erythrose 4-phosphate + D-Xylulose 5-phosphate (R01067, EC 2.2.1.1). Catalysed by transketolase: tktA_1, tktA_2.
Step 9: D-Fructose 6-phosphate <=> alpha-D-Glucose 6-phosphate. alpha-D-Glucose 6-phosphate <=> D-Fructose 6-phosphate (R13199, EC 5.3.1.9). Catalysed by glucose-6-phosphate isomerase: pgi (RB151_004430).
Step 10: alpha-D-Glucose 6-phosphate <=> beta-D-Glucose 6-phosphate (R02739, EC 5.3.1.9). Catalysed by glucose-6-phosphate isomerase: pgi.

Entner-Doudoroff pathway, glucose-6P => glyceraldehyde-3P + pyruvate (module M00008, complete in this genome)
Step 1: beta-D-Glucose 6-phosphate => D-Glucono-1,5-lactone 6-phosphate. Reaction R02736 (zwf), as in step 1 of module M00004.
Step 2: D-Glucono-1,5-lactone 6-phosphate => 6-Phospho-D-gluconate. Reaction R02035 (pgl), as in step 2 of module M00004.
Step 3: 6-Phospho-D-gluconate => 2-Dehydro-3-deoxy-6-phospho-D-gluconate. 6-Phospho-D-gluconate <=> 2-Dehydro-3-deoxy-6-phospho-D-gluconate + H2O (R02036, EC 4.2.1.12). Catalysed by phosphogluconate dehydratase: edd (RB151_004340).
Step 4: 2-Dehydro-3-deoxy-6-phospho-D-gluconate <=> D-Glyceraldehyde 3-phosphate + Pyruvate (R05605, EC 4.1.2.14). Catalysed by 2-dehydro-3-deoxyphosphogluconate aldolase / (4S)-4-hydroxy-2-oxoglutarate aldolase: eda_1 (RB151_004330), eda_2 (RB151_015460).

Formaldehyde assimilation, ribulose monophosphate pathway (module M00345, partly present)
Step 1: D-Ribulose 5-phosphate + Formaldehyde <=> D-arabino-Hex-3-ulose 6-phosphate. Reaction R05338. No gene is listed for this step.
Step 2: D-arabino-Hex-3-ulose 6-phosphate <=> D-Fructose 6-phosphate. Reaction R05339. No gene is listed for this step.
Step 3: D-Fructose 6-phosphate => D-Fructose 1,6-bisphosphate. ATP + D-Fructose 6-phosphate <=> ADP + D-Fructose 1,6-bisphosphate (R00756, EC 2.7.1.11). Catalysed by 6-phosphofructokinase 1: pfkA (RB151_043460).
Step 4: D-Fructose 1,6-bisphosphate <=> D-Glyceraldehyde 3-phosphate. D-Fructose 1,6-bisphosphate <=> Glycerone phosphate + D-Glyceraldehyde 3-phosphate (R01068, EC 4.1.2.13). Catalysed by fructose-bisphosphate aldolase, class II: fbaA (RB151_007890).

Further reactions
- D-Ribose 5-phosphate <=> 5-Phospho-alpha-D-ribose 1-diphosphate. ATP + D-Ribose 5-phosphate <=> AMP + 5-Phospho-alpha-D-ribose 1-diphosphate (R01049, EC 2.7.6.1). Catalysed by ribose-phosphate pyrophosphokinase: prs (RB151_020460).
- 2-Dehydro-3-deoxy-D-gluconate => 2-Dehydro-3-deoxy-6-phospho-D-gluconate. ATP + 2-Dehydro-3-deoxy-D-gluconate <=> ADP + 2-Dehydro-3-deoxy-6-phospho-D-gluconate (R01541, EC 2.7.1.45). Catalysed by 2-dehydro-3-deoxygluconokinase: kdgK_1 (RB151_015470), kdgK_3 (RB151_039330).
- D-Fructose 1,6-bisphosphate => D-Fructose 6-phosphate. D-Fructose 1,6-bisphosphate + H2O <=> D-Fructose 6-phosphate + Orthophosphate (R00762, EC 3.1.3.11). Catalysed by fructose-1,6-bisphosphatase II: glpX (RB151_018200); fructose-1,6-bisphosphatase I: fbp (RB151_041310).
- alpha-D-Glucose 6-phosphate <=> beta-D-Fructose 6-phosphate (R02740, EC 5.3.1.9). Catalysed by glucose-6-phosphate isomerase: pgi.
- D-Gluconic acid => 6-Phospho-D-gluconate. ATP + D-Gluconic acid <=> ADP + 6-Phospho-D-gluconate (R01737, EC 2.7.1.12). Catalysed by gluconokinase: gntK (RB151_004660).
- D-Gluconic acid <=> 2-Keto-D-gluconic acid. D-Gluconic acid + NADP+ <=> 2-Keto-D-gluconic acid + NADPH + H+ (R01739, EC 1.1.1.215). Catalysed by glyoxylate/hydroxypyruvate/2-ketogluconate reductase: ghrB (RB151_039350).
- D-Gluconic acid => 2-Keto-D-gluconic acid. D-Gluconic acid + FAD <=> 2-Keto-D-gluconic acid + FADH2 (R01741, EC 1.1.99.3). Catalysed by gluconate 2-dehydrogenase alpha chain: RB151_021040; gluconate 2-dehydrogenase gamma chain: RB151_021050; gluconate 2-dehydrogenase (acceptor) , cytochrome c subunit: RB151_021030.
- D-Ribose <=> D-Ribose 5-phosphate. ATP + D-Ribose <=> ADP + D-Ribose 5-phosphate (R01051, EC 2.7.1.15). Catalysed by ribokinase: rbsK_1 (RB151_000450), rbsK_2 (RB151_005250).
- alpha-D-Ribose 1-phosphate <=> D-Ribose 5-phosphate (R01057, EC 5.4.2.2, 5.4.2.7). Catalysed by phosphoglucomutase: pgm (RB151_013130); phosphopentomutase: deoB (RB151_006340).
- 2-Deoxy-D-ribose 1-phosphate <=> 2-Deoxy-D-ribose 5-phosphate (R02749, EC 5.4.2.7). Catalysed by phosphopentomutase: deoB.
- 2-Deoxy-D-ribose 5-phosphate <=> D-Glyceraldehyde 3-phosphate. 2-Deoxy-D-ribose 5-phosphate <=> D-Glyceraldehyde 3-phosphate + Acetaldehyde (R01066, EC 4.1.2.4). Catalysed by deoxyribose-phosphate aldolase: deoC2 (RB151_005240), deoC (RB151_006320).
- Deoxyribose <=> 2-Deoxy-D-ribose 5-phosphate. 2-Deoxy-D-ribose 5-phosphate + ADP <=> Deoxyribose + ATP (R02750, EC 2.7.1.15, 2.7.1.229). Catalysed by ribokinase: rbsK_1, rbsK_2.

Compounds on the reference map, across all species
Pyruvate; D-Glucose; D-Fructose 6-phosphate; D-Ribose 5-phosphate; D-Glyceraldehyde 3-phosphate; 5-Phospho-alpha-D-ribose 1-diphosphate; D-Ribose; 3-Phospho-D-glycerate; D-Glucono-1,5-lactone; D-Ribulose 5-phosphate; 2-Dehydro-3-deoxy-D-gluconate; beta-D-Glucose; D-Xylulose 5-phosphate; D-Gluconic acid; D-Glycerate; D-Erythrose 4-phosphate; 6-Phospho-D-gluconate; D-Fructose 1,6-bisphosphate; D-Glyceraldehyde; alpha-D-Ribose 1-phosphate; 2-Phospho-D-glycerate; alpha-D-Glucose 6-phosphate; 2-Deoxy-D-ribose 1-phosphate; 2-Deoxy-D-ribose 5-phosphate; D-Ribose 1,5-bisphosphate; beta-D-Glucose 6-phosphate; D-Ribulose 1,5-bisphosphate; 6-Phospho-2-dehydro-D-gluconate; D-Glucono-1,5-lactone 6-phosphate; Deoxyribose; Sedoheptulose; 2-Amino-2-deoxy-D-gluconate; 2-Dehydro-3-deoxy-6-phospho-D-gluconate; Sedoheptulose 7-phosphate; D-arabino-Hex-3-ulose 6-phosphate; 2-Keto-D-gluconic acid; D-Glucosaminate-6-phosphate

Modules complete in this genome
- Glucuronate degradation, glucuronate => pyruvate + glyceraldehyde-3P (M00061)
- Pentose phosphate pathway (Pentose phosphate cycle) (M00004)
- PRPP biosynthesis, ribose-5P => PRPP (M00005)
- Pentose phosphate pathway, oxidative phase, glucose-6P => ribulose-5P (M00006)
- Pentose phosphate pathway, non-oxidative phase, fructose-6P => ribose-5P (M00007)
- Entner-Doudoroff pathway, glucose-6P => glyceraldehyde-3P + pyruvate (M00008)
- Galacturonate degradation, bacteria, galacturonate => pyruvate + glyceraldehyde-3P (M00631)

Related pathways
- Glycolysis / Gluconeogenesis; Pentose and glucuronate interconversions; Galactose metabolism; Purine metabolism; Pyrimidine metabolism; Histidine metabolism; Glyoxylate and dicarboxylate metabolism; Vitamin B6 metabolism
